Organism: Pusillibacter faecalis. Proteins placed by automatic annotation (unreviewed entries).

Sub-pathway: L-leucine from 3-methyl-2-oxobutanoate
Step 1 of 4: 2-isopropylmalate synthase (EC 2.3.3.13). Genes: leuA (MM59RIKEN_16630, A0A810Q8P5)
  3-methyl-2-oxobutanoate + acetyl-CoA + H2O = (2S)-2-isopropylmalate + CoA + H(+) [RHEA:21524]
Step 2 of 4: 3-isopropylmalate dehydratase (EC 4.2.1.33). Genes: leuC (MM59RIKEN_16640, A0A810QCQ0), leuD (MM59RIKEN_16650, A0A810QEP6)
  (2R,3S)-3-isopropylmalate = (2S)-2-isopropylmalate [RHEA:32287]
Step 3 of 4: 3-isopropylmalate dehydrogenase (EC 1.1.1.85). Genes: leuB (MM59RIKEN_16660, A0A810QDI1)
  (2R,3S)-3-isopropylmalate + NAD(+) = 4-methyl-2-oxopentanoate + CO2 + NADH [RHEA:32271]
Step 4 of 4: branched-chain-amino-acid transaminase (EC 2.6.1.42). Genes: ilvK (MM59RIKEN_17690, A0A810Q8E1)
  L-isoleucine + 2-oxoglutarate = (S)-3-methyl-2-oxopentanoate + L-glutamate [RHEA:24801]
  L-valine + 2-oxoglutarate = 3-methyl-2-oxobutanoate + L-glutamate [RHEA:24813]
  L-leucine + 2-oxoglutarate = 4-methyl-2-oxopentanoate + L-glutamate [RHEA:18321]

Pathway: L-leucine biosynthesis (amino-acid biosynthesis) in Pusillibacter faecalis.
